Organism: Daucus carota
Source: MapMan bin assignment (PLAZA 5.0)

Genes assigned to this bin (2):
- DCAR_003206
- DCAR_025033

MapMan bin: RNA processing > pre-mRNA splicing > spliceosome-associated non-snRNP MOS4-associated complex (MAC) > associated components > component SYF1/MAC9
Identifier: 16.2.5.2.5
Parent bin: RNA processing > pre-mRNA splicing > spliceosome-associated non-snRNP MOS4-associated complex (MAC) > associated components
